EMBL GEMs Devosia epidermidihirudinis E84: Cell Envelope Biosynthesis
Organism: Devosia epidermidihirudinis E84
93 reactions and 40 genes.
The model file names no subsystems; reactions are grouped by the subsystem or pathway that their identifiers have in BiGG, VMH, KEGG or MetaCyc, so a group may be only a fragment of its pathway.

1. 3-oxoacyl-[acyl-carrier-protein] reductase (n-C4:0) (3OAR40), EC 1.1.1.100
   Acetoacetyl-ACP + H+ + NADPH ⇌ (3R)-3-Hydroxyacyl-[acyl-carrier protein] + NADP+  (cytosol)
   Genes: WP_046138080.1 or WP_046138781.1 or WP_052726187.1

2. 3-hydroxyacyl-[acyl-carrier-protein] dehydratase (n-C4:0) (3HAD40), EC 4.2.1.58
   (3R)-3-Hydroxyacyl-[acyl-carrier protein] → But-2-enoyl-[acyl-carrier protein] + H2O  (cytosol)
   Genes: WP_046138440.1 or WP_046139327.1

3. Enoyl-[acyl-carrier-protein] reductase (NADH) (n-C4:0) (EAR40x), EC 2.3.1.-
   But-2-enoyl-[acyl-carrier protein] + H+ + NADH → Butyryl-ACP (n-C4:0ACP) + NAD+  (cytosol)
   Genes: WP_046137525.1

4. 3-oxoacyl-[acyl-carrier-protein] synthase (n-C6:0) (3OAS60), EC 2.3.1.86
   Butyryl-ACP (n-C4:0ACP) + H+ + Malonyl-[acyl-carrier protein] → 3-Oxohexanoyl-[acyl-carrier protein] + Acyl carrier protein + CO2  (cytosol)
   Genes: WP_046138082.1 or WP_046138158.1 or WP_046139805.1

5. 3-oxoacyl-[acyl-carrier-protein] reductase (n-C6:0) (3OAR60), EC 2.3.1.86
   3-Oxohexanoyl-[acyl-carrier protein] + H+ + NADPH ⇌ (R)-3-Hydroxyhexanoyl-[acyl-carrier protein] + NADP+  (cytosol)
   Genes: WP_046138080.1 or WP_046138781.1 or WP_052726187.1

6. 3-hydroxyacyl-[acyl-carrier-protein] dehydratase (n-C6:0) (3HAD60), EC 4.2.1.59
   (R)-3-Hydroxyhexanoyl-[acyl-carrier protein] → H2O + Trans-Hex-2-enoyl-[acyl-carrier protein]  (cytosol)
   Genes: WP_046138440.1 or WP_046139327.1

7. Enoyl-[acyl-carrier-protein] reductase (NADH) (n-C6:0) (EAR60x), EC 2.3.1.-
   H+ + NADH + Trans-Hex-2-enoyl-[acyl-carrier protein] → Hexanoyl-ACP (n-C6:0ACP) + NAD+  (cytosol)
   Genes: WP_046137525.1

8. 3-oxoacyl-[acyl-carrier-protein] synthase (n-C8:0) (3OAS80), EC 2.3.1.86
   H+ + Hexanoyl-ACP (n-C6:0ACP) + Malonyl-[acyl-carrier protein] → 3-Oxooctanoyl-[acyl-carrier protein] + Acyl carrier protein + CO2  (cytosol)
   Genes: WP_046138082.1 or WP_046138158.1 or WP_046139805.1

9. 3-oxoacyl-[acyl-carrier-protein] reductase (n-C8:0) (3OAR80), EC 2.3.1.86
   3-Oxooctanoyl-[acyl-carrier protein] + H+ + NADPH ⇌ (R)-3-Hydroxyoctanoyl-[acyl-carrier protein] + NADP+  (cytosol)
   Genes: WP_046138080.1 or WP_046138781.1 or WP_052726187.1

10. 3-hydroxyacyl-[acyl-carrier-protein] dehydratase (n-C8:0) (3HAD80), EC 4.2.1.59
   (R)-3-Hydroxyoctanoyl-[acyl-carrier protein] → H2O + Trans-Oct-2-enoyl-[acyl-carrier protein]  (cytosol)
   Genes: WP_046138440.1 or WP_046139327.1

11. Enoyl-[acyl-carrier-protein] reductase (NADH) (n-C8:0) (EAR80x), EC 2.3.1.-
   H+ + NADH + Trans-Oct-2-enoyl-[acyl-carrier protein] → NAD+ + Octanoyl-ACP (n-C8:0ACP)  (cytosol)
   Genes: WP_046137525.1

12. 3-oxoacyl-[acyl-carrier-protein] synthase (n-C10:0) (3OAS100), EC 2.3.1.86
   H+ + Malonyl-[acyl-carrier protein] + Octanoyl-ACP (n-C8:0ACP) → 3-Oxodecanoyl-[acyl-carrier protein] + Acyl carrier protein + CO2  (cytosol)
   Genes: WP_046138082.1 or WP_046138158.1 or WP_046139805.1

13. 3-oxoacyl-[acyl-carrier-protein] reductase (n-C10:0) (3OAR100), EC 2.3.1.86
   3-Oxodecanoyl-[acyl-carrier protein] + H+ + NADPH ⇌ (R)-3-Hydroxydecanoyl-[acyl-carrier protein] + NADP+  (cytosol)
   Genes: WP_046138080.1 or WP_046138781.1 or WP_052726187.1

14. 3-hydroxyacyl-[acyl-carrier-protein] dehydratase (n-C10:0) (3HAD100), EC 4.2.1.59
   (R)-3-Hydroxydecanoyl-[acyl-carrier protein] → H2O + Trans-Dec-2-enoyl-[acyl-carrier protein]  (cytosol)
   Genes: WP_046138440.1 or WP_046139327.1

15. Enoyl-[acyl-carrier-protein] reductase (NADH) (n-C10:0) (EAR100x), EC 2.3.1.-
   H+ + NADH + Trans-Dec-2-enoyl-[acyl-carrier protein] → Decanoyl-ACP (n-C10:0ACP) + NAD+  (cytosol)
   Genes: WP_046137525.1

16. 3-oxoacyl-[acyl-carrier-protein] synthase (n-C12:0) (3OAS120), EC 2.3.1.86
   Decanoyl-ACP (n-C10:0ACP) + H+ + Malonyl-[acyl-carrier protein] → 3-Oxododecanoyl-[acyl-carrier protein] + Acyl carrier protein + CO2  (cytosol)
   Genes: WP_046138082.1 or WP_046138158.1 or WP_046139805.1

17. 3-oxoacyl-[acyl-carrier-protein] reductase (n-C12:0) (3OAR120), EC 2.3.1.86
   3-Oxododecanoyl-[acyl-carrier protein] + H+ + NADPH ⇌ (R)-3-Hydroxydodecanoyl-[acyl-carrier protein] + NADP+  (cytosol)
   Genes: WP_046138080.1 or WP_046138781.1 or WP_052726187.1

18. 3-hydroxyacyl-[acyl-carrier-protein] dehydratase (n-C12:0) (3HAD120), EC 4.2.1.59
   (R)-3-Hydroxydodecanoyl-[acyl-carrier protein] → H2O + Trans-Dodec-2-enoyl-[acyl-carrier protein]  (cytosol)
   Genes: WP_046138440.1 or WP_046139327.1

19. Enoyl-[acyl-carrier-protein] reductase (NADH) (n-C12:0) (EAR120x), EC 2.3.1.-
   H+ + NADH + Trans-Dodec-2-enoyl-[acyl-carrier protein] → Dodecanoyl-ACP (n-C12:0ACP) + NAD+  (cytosol)
   Genes: WP_046137525.1

20. 3-oxoacyl-[acyl-carrier-protein] synthase (n-C14:0) (3OAS140), EC 2.3.1.86
   Dodecanoyl-ACP (n-C12:0ACP) + H+ + Malonyl-[acyl-carrier protein] → 3-Oxotetradecanoyl-[acyl-carrier protein] + Acyl carrier protein + CO2  (cytosol)
   Genes: WP_046138082.1 or WP_046138158.1 or WP_046139805.1

21. 3-oxoacyl-[acyl-carrier-protein] reductase (n-C14:0) (3OAR140), EC 2.3.1.86
   3-Oxotetradecanoyl-[acyl-carrier protein] + H+ + NADPH ⇌ (R)-3-Hydroxytetradecanoyl-[acyl-carrier protein] + NADP+  (cytosol)
   Genes: WP_046138080.1 or WP_046138781.1 or WP_052726187.1

22. 3-hydroxyacyl-[acyl-carrier-protein] dehydratase (n-C14:0) (3HAD140), EC 4.2.1.59
   (R)-3-Hydroxytetradecanoyl-[acyl-carrier protein] → H2O + Trans-Tetradec-2-enoyl-[acyl-carrier protein]  (cytosol)
   Genes: WP_046138440.1 or WP_046139327.1

23. Enoyl-[acyl-carrier-protein] reductase (NADH) (n-C14:0) (EAR140x), EC 2.3.1.-
   H+ + NADH + Trans-Tetradec-2-enoyl-[acyl-carrier protein] → Myristoyl-ACP (n-C14:0ACP) + NAD+  (cytosol)
   Genes: WP_046137525.1

24. 3-oxoacyl-[acyl-carrier-protein] synthase (n-C16:0) (3OAS160), EC 2.3.1.86
   H+ + Malonyl-[acyl-carrier protein] + Myristoyl-ACP (n-C14:0ACP) → 3-Oxohexadecanoyl-[acyl-carrier protein] + Acyl carrier protein + CO2  (cytosol)
   Genes: WP_046138082.1 or WP_046138158.1 or WP_046139805.1

25. 3-oxoacyl-[acyl-carrier-protein] reductase (n-C16:0) (3OAR160), EC 2.3.1.86
   3-Oxohexadecanoyl-[acyl-carrier protein] + H+ + NADPH ⇌ R-3-hydroxypalmitoyl-[acyl-carrier protein] + NADP+  (cytosol)
   Genes: WP_046138080.1 or WP_046138781.1 or WP_052726187.1

26. 3-hydroxyacyl-[acyl-carrier-protein] dehydratase (n-C16:0) (3HAD160), EC 4.2.1.59
   R-3-hydroxypalmitoyl-[acyl-carrier protein] → H2O + Trans-Hexadec-2-enoyl-[acyl-carrier protein]  (cytosol)
   Genes: WP_046138440.1 or WP_046139327.1

27. Enoyl-[acyl-carrier-protein] reductase (NADH) (n-C16:0) (EAR160x), EC 1.3.1.9
   H+ + NADH + Trans-Hexadec-2-enoyl-[acyl-carrier protein] → NAD+ + Palmitoyl-ACP (n-C16:0ACP)  (cytosol)
   Genes: WP_046137525.1

28. 3-oxoacyl-[acyl-carrier-protein] synthase (n-C18:0) (3OAS180), EC 2.3.1.41
   H+ + Malonyl-[acyl-carrier protein] + Palmitoyl-ACP (n-C16:0ACP) → 3-Oxooctadecanoyl-[acyl-carrier protein] + Acyl carrier protein + CO2  (cytosol)
   Genes: WP_046138082.1 or WP_046138158.1 or WP_046139805.1

29. 3-oxoacyl-[acyl-carrier-protein] reductase (n-C18:0) (3OAR180), EC 1.1.1.100
   3-Oxooctadecanoyl-[acyl-carrier protein] + H+ + NADPH ⇌ (R)-3-Hydroxyoctadecanoyl-[acyl-carrier protein] + NADP+  (cytosol)
   Genes: WP_046138080.1 or WP_046138781.1 or WP_052726187.1

30. 3-hydroxyacyl-[acyl-carrier-protein] dehydratase (n-C18:0) (3HAD180), EC 4.2.1.61
   (R)-3-Hydroxyoctadecanoyl-[acyl-carrier protein] → H2O + Trans-octadec-2-enoyl-[acyl-carrier protein]  (cytosol)
   Genes: WP_046138440.1 or WP_046139327.1

31. Enoyl-[acyl-carrier-protein] reductase (NADH) (n-C18:0) (EAR180x), EC 1.3.1.9
   H+ + NADH + Trans-octadec-2-enoyl-[acyl-carrier protein] → NAD+ + Octadecanoyl-ACP (n-C18:0ACP)  (cytosol)
   Genes: WP_046137525.1

32. Acyl-[acyl-carrier-protein] synthetase  (n-C14:1) (AACPS2), EC 6.2.1.20
   Acyl carrier protein + ATP + Tetradecenoate (n-C14:1) → AMP + Diphosphate + Cis-tetradec-7-enoyl-[acyl-carrier protein] (n-C14:1)  (cytosol)

33. 3-oxoacyl-[acyl-carrier-protein] synthase (n-C16:1) (3OAS161), EC 2.3.1.41
   H+ + Malonyl-[acyl-carrier protein] + Cis-tetradec-7-enoyl-[acyl-carrier protein] (n-C14:1) → 3-oxo-cis-palm-9-eoyl-[acyl-carrier protein] + Acyl carrier protein + CO2  (cytosol)
   Genes: WP_046138082.1 or WP_046138158.1 or WP_046139805.1

34. 3-oxoacyl-[acyl-carrier-protein] reductase (n-C16:1) (3OAR161), EC 1.1.1.100
   3-oxo-cis-palm-9-eoyl-[acyl-carrier protein] + H+ + NADPH → (R)-3-hydroxy-cis-palm-9-eoyl-[acyl-carrier protein] + NADP+  (cytosol)
   Genes: WP_046138080.1 or WP_046138781.1 or WP_052726187.1

35. 3-hydroxyacyl-[acyl-carrier-protein] dehydratase (n-C16:1) (3HAD161), EC 4.2.1.61
   (R)-3-hydroxy-cis-palm-9-eoyl-[acyl-carrier protein] → H2O + Trans-3-cis-9-palmitoleoyl-[acyl-carrier protein]  (cytosol)
   Genes: WP_046138440.1 or WP_046139327.1

36. Enoyl-[acyl-carrier-protein] reductase (NADH) (n-C16:1) (EAR161x), EC 1.3.1.9
   H+ + NADH + Trans-3-cis-9-palmitoleoyl-[acyl-carrier protein] → Cis-hexadec-9-enoyl-[acyl-carrier protein] (n-C16:1) + NAD+  (cytosol)
   Genes: WP_046137525.1

37. 3-oxoacyl-[acyl-carrier-protein] synthase (n-C18:1) (3OAS181), EC 2.3.1.179
   H+ + Cis-hexadec-9-enoyl-[acyl-carrier protein] (n-C16:1) + Malonyl-[acyl-carrier protein] → 3-oxo-cis-vacc-11-enoyl-[acyl-carrier protein] + Acyl carrier protein + CO2  (cytosol)
   Genes: WP_046138082.1 or WP_046138158.1 or WP_046139805.1

38. 3-oxoacyl-[acyl-carrier-protein] reductase (n-C18:1) (3OAR181), EC 1.1.1.100
   3-oxo-cis-vacc-11-enoyl-[acyl-carrier protein] + H+ + NADPH → (R)-3-hydroxy-cis-vacc-11-enoyl-[acyl-carrier protein] + NADP+  (cytosol)
   Genes: WP_046138080.1 or WP_046138781.1 or WP_052726187.1

39. 3-hydroxyacyl-[acyl-carrier-protein] dehydratase (n-C18:1) (3HAD181), EC 4.2.1.61
   (R)-3-hydroxy-cis-vacc-11-enoyl-[acyl-carrier protein] → H2O + Trans-3-cis-11-vacceoyl-[acyl-carrier protein]  (cytosol)
   Genes: WP_046138440.1 or WP_046139327.1

40. Enoyl-[acyl-carrier-protein] reductase (NADH) (n-C18:1) (EAR181x), EC 1.3.1.9
   H+ + NADH + Trans-3-cis-11-vacceoyl-[acyl-carrier protein] → NAD+ + Cis-octadec-11-enoyl-[acyl-carrier protein] (n-C18:1)  (cytosol)
   Genes: WP_046137525.1

41. Acyl-[acyl-carrier-protein] synthetase  (n-C16:0) (AACPS3), EC 6.2.1.20
   Acyl carrier protein + ATP + Hexadecanoate (n-C16:0) → AMP + Palmitoyl-ACP (n-C16:0ACP) + Diphosphate  (cytosol)

42. Acyl-[acyl-carrier-protein] synthetase  (n-C18:1) (AACPS5)
   Acyl carrier protein + ATP + Octadecenoate (n-C18:1) → AMP + Cis-octadec-11-enoyl-[acyl-carrier protein] (n-C18:1) + Diphosphate  (cytosol)

43. Acyl-[acyl-carrier-protein] synthetase  (n-C18:0) (AACPS6), EC 6.2.1.20
   Acyl carrier protein + ATP + Octadecanoate (n-C18:0) → AMP + Octadecanoyl-ACP (n-C18:0ACP) + Diphosphate  (cytosol)

44. Trans-2-decenoyl-ACP isomerase (T2DECAI)
   Trans-Dec-2-enoyl-[acyl-carrier protein] ⇌ Cis-dec-3-enoyl-[acyl-carrier protein] (n-C10:1)  (cytosol)
   Genes: WP_046138440.1 or WP_046139327.1

45. 3-oxoacyl-[acyl-carrier-protein] synthase (n-C12:1) (3OAS121), EC 2.3.1.41
   Cis-dec-3-enoyl-[acyl-carrier protein] (n-C10:1) + H+ + Malonyl-[acyl-carrier protein] → 3-oxo-cis-dodec-5-enoyl-[acyl-carrier protein] + Acyl carrier protein + CO2  (cytosol)
   Genes: WP_046138082.1 or WP_046138158.1 or WP_046139805.1

46. 3-oxoacyl-[acyl-carrier-protein] reductase (n-C12:1) (3OAR121), EC 1.1.1.100
   3-oxo-cis-dodec-5-enoyl-[acyl-carrier protein] + H+ + NADPH → (R)-3-hydroxy-cis-dodec-5-enoyl-[acyl-carrier protein] + NADP+  (cytosol)
   Genes: WP_046138080.1 or WP_046138781.1 or WP_052726187.1

47. 3-hydroxyacyl-[acyl-carrier-protein] dehydratase (n-C12:1) (3HAD121), EC 4.2.1.61
   (R)-3-hydroxy-cis-dodec-5-enoyl-[acyl-carrier protein] → H2O + Trans-3-cis-5-dodecenoyl-[acyl-carrier protein]  (cytosol)
   Genes: WP_046138440.1 or WP_046139327.1

48. Enoyl-[acyl-carrier-protein] reductase (NADH) (n-C12:1) (EAR121x), EC 1.3.1.9
   H+ + NADH + Trans-3-cis-5-dodecenoyl-[acyl-carrier protein] → Cis-dodec-5-enoyl-[acyl-carrier protein] (n-C12:1) + NAD+  (cytosol)
   Genes: WP_046137525.1

49. 3-oxoacyl-[acyl-carrier-protein] synthase (n-C14:1) (3OAS141), EC 2.3.1.41
   Cis-dodec-5-enoyl-[acyl-carrier protein] (n-C12:1) + H+ + Malonyl-[acyl-carrier protein] → 3-oxo-cis-myristol-7-eoyl-[acyl-carrier protein] + Acyl carrier protein + CO2  (cytosol)
   Genes: WP_046138082.1 or WP_046138158.1 or WP_046139805.1

50. 3-oxoacyl-[acyl-carrier-protein] reductase (n-C14:1) (3OAR141), EC 1.1.1.100
   3-oxo-cis-myristol-7-eoyl-[acyl-carrier protein] + H+ + NADPH → (R)-3-hydroxy-cis-myristol-7-eoyl-[acyl-carrier protein] + NADP+  (cytosol)
   Genes: WP_046138080.1 or WP_046138781.1 or WP_052726187.1

51. 3-hydroxyacyl-[acyl-carrier-protein] dehydratase (n-C14:1) (3HAD141), EC 4.2.1.61
   (R)-3-hydroxy-cis-myristol-7-eoyl-[acyl-carrier protein] → H2O + Trans-3-cis-7-myristoleoyl-[acyl-carrier protein]  (cytosol)
   Genes: WP_046138440.1 or WP_046139327.1

52. Enoyl-[acyl-carrier-protein] reductase (NADH) (n-C14:1) (EAR141x), EC 1.3.1.9
   H+ + NADH + Trans-3-cis-7-myristoleoyl-[acyl-carrier protein] → NAD+ + Cis-tetradec-7-enoyl-[acyl-carrier protein] (n-C14:1)  (cytosol)
   Genes: WP_046137525.1

53. D-alanine-D-alanine ligase (reversible) (ALAALAr), EC 6.3.2.4
   2 D-Alanine + ATP ⇌ ADP + D-Alanyl-D-alanine + H+ + Phosphate  (cytosol)
   Genes: WP_046140500.1

54. UDP-N-acetylmuramoyl-L-alanyl-D-glutamyl-meso-2,6-diaminopimeloyl-D-alanyl-D-alanine synthetase (UGMDDS), EC 6.3.2.10
   D-Alanyl-D-alanine + ATP + UDP-N-acetylmuramoyl-L-alanyl-D-gamma-glutamyl-meso-2,6-diaminopimelate → ADP + H+ + Phosphate + UDP-N-acetylmuramoyl-L-alanyl-D-glutamyl-meso-2,6-diaminopimeloyl-D-alanyl-D-alanine  (cytosol)
   Genes: WP_046140496.1

55. Phospho-N-acetylmuramoyl-pentapeptide-transferase (meso-2,6-diaminopimelate) (PAPPT3), EC 2.7.8.13
   Undecaprenyl phosphate + UDP-N-acetylmuramoyl-L-alanyl-D-glutamyl-meso-2,6-diaminopimeloyl-D-alanyl-D-alanine → Undecaprenyl-diphospho-N-acetylmuramoyl-L-alanyl-D-glutamyl-meso-2,6-diaminopimeloyl-D-alanyl-D-alanine + UMP  (cytosol)
   Genes: WP_046140497.1

56. UDP-N-acetylglucosamine-N-acetylmuramyl-(pentapeptide)pyrophosphoryl-undecaprenol N-acetylglucosamine transferase (UAGPT3), EC 2.4.1.227
   UDP-N-acetyl-D-glucosamine + Undecaprenyl-diphospho-N-acetylmuramoyl-L-alanyl-D-glutamyl-meso-2,6-diaminopimeloyl-D-alanyl-D-alanine → H+ + Undecaprenyl-diphospho-N-acetylmuramoyl-(N-acetylglucosamine)-L-ala-D-glu-meso-2,6-diaminopimeloyl-D-ala-D-ala + UDP  (cytosol)
   Genes: WP_046140498.1

57. Fatty-acid-CoA thioesterase (hexadecanoate) (FACOAE160), EC 3.1.2.22
   H2O + Palmitoyl-CoA (n-C16:0CoA) → CoA + H+ + Hexadecanoate (n-C16:0)  (cytosol)
   Genes: WP_046140462.1

58. Fatty-acid-CoA ligase (dodecanoate transport via vectoral Co-A coupling) (FACOAL120t2pp)
   ATP [cytosol] + CoA [cytosol] + Dodecanoate (n-C12:0) [periplasm] + H+ [periplasm] → AMP [cytosol] + Dodecanoyl-CoA (n-C12:0CoA) [cytosol] + H+ [cytosol] + Diphosphate [cytosol]

59. Fatty-acid-CoA ligase (tetradecanoate transport via vectoral Co-A coupling) (FACOAL140t2pp)
   ATP [cytosol] + CoA [cytosol] + H+ [periplasm] + Tetradecanoate (n-C14:0) [periplasm] → AMP [cytosol] + H+ [cytosol] + Diphosphate [cytosol] + Tetradecanoyl-CoA (n-C14:0CoA) [cytosol]

60. Fatty-acid-CoA thioesterase (tetradecanoate) (FACOAE140), EC 3.1.2.2
   H2O + Tetradecanoyl-CoA (n-C14:0CoA) → CoA + H+ + Tetradecanoate (n-C14:0)  (cytosol)
   Genes: WP_046140462.1

61. Fatty-acid-CoA ligase (tetradecenoate transport via vectoral Co-A coupling) (FACOAL141t2pp)
   ATP [cytosol] + CoA [cytosol] + H+ [periplasm] + Tetradecenoate (n-C14:1) [periplasm] → AMP [cytosol] + H+ [cytosol] + Diphosphate [cytosol] + Tetradecenoyl-CoA (n-C14:1CoA) [cytosol]

62. Fatty-acid-CoA ligase (hexadecenoate transport via vectoral Co-A coupling) (FACOAL161t2pp)
   ATP [cytosol] + CoA [cytosol] + H+ [periplasm] + Hexadecenoate (n-C16:1) [periplasm] → AMP [cytosol] + H+ [cytosol] + Hexadecenoyl-CoA (n-C16:1CoA) [cytosol] + Diphosphate [cytosol]

63. Fatty-acid-CoA thioesterase (hexadecenoate) (FACOAE161)
   H2O + Hexadecenoyl-CoA (n-C16:1CoA) → CoA + H+ + Hexadecenoate (n-C16:1)  (cytosol)
   Genes: WP_046140462.1

64. Fatty-acid-CoA ligase (octadecanoate transport via vectoral Co-A coupling) (FACOAL180t2pp)
   ATP [cytosol] + CoA [cytosol] + H+ [periplasm] + Octadecanoate (n-C18:0) [periplasm] → AMP [cytosol] + H+ [cytosol] + Diphosphate [cytosol] + Stearoyl-CoA (n-C18:0CoA) [cytosol]

65. Glucosamine-1-phosphate N-acetyltransferase (G1PACT), EC 2.3.1.157
   Acetyl-CoA + D-Glucosamine 1-phosphate → N-Acetyl-D-glucosamine 1-phosphate + CoA + H+  (cytosol)
   Genes: WP_046138344.1

66. UDP-N-acetylglucosamine diphosphorylase (UAGDP), EC 2.7.7.23
   N-Acetyl-D-glucosamine 1-phosphate + H+ + UTP → Diphosphate + UDP-N-acetyl-D-glucosamine  (cytosol)
   Genes: WP_046138344.1

67. UDP-N-acetylglucosamine 1-carboxyvinyltransferase (UAGCVT), EC 2.5.1.7
   Phosphoenolpyruvate + UDP-N-acetyl-D-glucosamine → Phosphate + UDP-N-acetyl-3-O-(1-carboxyvinyl)-D-glucosamine  (cytosol)
   Genes: WP_046138950.1

68. UDP-N-acetylenolpyruvoylglucosamine reductase (UAPGR), EC 1.3.1.98
   H+ + NADPH + UDP-N-acetyl-3-O-(1-carboxyvinyl)-D-glucosamine → NADP+ + UDP-N-acetylmuramate  (cytosol)
   Genes: WP_046140195.1

69. UDP-N-acetylmuramoyl-L-alanine synthetase (UAMAS), EC 6.3.2.8
   L-Alanine + ATP + UDP-N-acetylmuramate → ADP + H+ + Phosphate + UDP-N-acetylmuramoyl-L-alanine  (cytosol)
   Genes: WP_046140499.1

70. UDP-N-acetylmuramoyl-L-alanyl-D-glutamate synthetase (UAMAGS), EC 6.3.2.9
   ATP + D-Glutamate + UDP-N-acetylmuramoyl-L-alanine → ADP + H+ + Phosphate + UDP-N-acetylmuramoyl-L-alanyl-D-glutamate  (cytosol)
   Genes: WP_052726159.1

71. UDP-N-acetylmuramoyl-L-alanyl-D-glutamyl-meso-2,6-diaminopimelate synthetase (UAAGDS), EC 6.3.2.13
   Meso-2,6-Diaminoheptanedioate + ATP + UDP-N-acetylmuramoyl-L-alanyl-D-glutamate → ADP + H+ + Phosphate + UDP-N-acetylmuramoyl-L-alanyl-D-gamma-glutamyl-meso-2,6-diaminopimelate  (cytosol)
   Genes: WP_046140495.1

72. Alpha-D-glucose cytidylyltransferase (G1PCTYT), EC 2.7.7.33
   CTP + D-Glucose 1-phosphate + H+ ⇌ Diphosphate + CDP-glucose  (cytosol)

73. CDP glucose 4 6 dehydratase (CDPGLC46DH), EC 4.2.1.45
   CDP-glucose → H2O + CDP-4-dehydro-6-deoxy-D-glucose  (cytosol)

74. CDP 4 dehydro 6 deoxyglucose reductase (CDP4D6DGLCRx)
   H+ + NADH + CDP-4-dehydro-6-deoxy-D-glucose → H2O + NAD+ + CDP-4-dehydro-3-6-dideoxy-D-glucose  (cytosol)

75. CDP abequose synthase (CDPABEQS)
   H+ + NADH + CDP-4-dehydro-3-6-dideoxy-D-glucose → NAD+ + CDP-abequose  (cytosol)

76. Glucose-1-phosphate thymidylyltransferase (G1PTT), EC 2.7.7.24
   DTTP + D-Glucose 1-phosphate + H+ → DTDPglucose + Diphosphate  (cytosol)
   Genes: WP_046140353.1

77. DTDPglucose 4,6-dehydratase (TDPGDH), EC 4.2.1.46
   DTDPglucose → DTDP-4-dehydro-6-deoxy-D-glucose + H2O  (cytosol)
   Genes: WP_046139233.1 or WP_046140355.1 or WP_052726603.1

78. DTDP-4-dehydrorhamnose 3,5-epimerase (TDPDRE), EC 5.1.3.13
   DTDP-4-dehydro-6-deoxy-D-glucose → DTDP-4-dehydro-6-deoxy-L-mannose  (cytosol)
   Genes: WP_046140352.1

79. DTDP-4-dehydrorhamnose reductase (TDPDRR), EC 1.1.1.133
   DTDP-4-dehydro-6-deoxy-L-mannose + H+ + NADPH → DTDP-L-rhamnose + NADP+  (cytosol)
   Genes: WP_046140354.1

80. UTP-glucose-1-phosphate uridylyltransferase (irreversible) (GALUi), EC 2.7.7.9
   D-Glucose 1-phosphate + H+ + UTP → Diphosphate + UDPglucose  (cytosol)
   Genes: WP_046139949.1

81. UDPglucose 6-dehydrogenase (UDPGD), EC 1.1.1.22
   H2O + 2 NAD+ + UDPglucose → 3 H+ + 2 NADH + UDP-D-glucuronate  (cytosol)
   Genes: WP_046138975.1

82. Glutamine-fructose-6-phosphate transaminase (GF6PTA), EC 2.6.1.16
   D-Fructose 6-phosphate + L-Glutamine → D-Glucosamine 6-phosphate + L-Glutamate  (cytosol)
   Genes: WP_046137587.1 or WP_046138345.1

83. Phosphoglucosamine mutase (PGAMT), EC 5.4.2.10
   D-Glucosamine 1-phosphate ⇌ D-Glucosamine 6-phosphate  (cytosol)
   Genes: WP_046140071.1

84. Murein D,D-carboxypeptidase (murein5px4p) (periplasm) (MDDCP1ex), EC 3.4.16.4
   H2O + Two disacharide linked murein units, pentapeptide crosslinked tetrapeptide (A2pm->D-ala) (middle of chain) → D-Alanine + Two disacharide linked murein units, tetrapeptide corsslinked tetrapeptide (A2pm->D-ala) (middle of chain)  (extracellular space)
   Genes: WP_082092484.1

85. Murein D,D-carboxypeptidase (murein5px4px4p) (periplasm) (MDDCP2ex), EC 3.4.16.4
   H2O + Three disacharide linked murein units (pentapeptide crosslinked tetrapeptide (A2pm->D-ala) tetrapeptide corsslinked tetrapeptide (A2pm->D-ala)) (middle of chain) → D-Alanine + Three disacharide linked murein units (tetrapeptide crosslinked tetrapeptide (A2pm->D-ala) & tetrapeptide corsslinked tetrapeptide (A2pm->D-ala)) (middle of chain)  (extracellular space)
   Genes: WP_082092484.1

86. Murein D,D-carboxypeptidase (murein5p5p) (periplasm) (MDDCP3ex), EC 3.4.16.4
   H2O + Two linked disacharide pentapeptide murein units (uncrosslinked, middle of chain) → D-Alanine + Two linked disacharide pentapeptide and tetrapeptide murein units (uncrosslinked, middle of chain)  (extracellular space)
   Genes: WP_082092484.1

87. Murein D,D-carboxypeptidase (murein5p4p) (periplasm) (MDDCP4ex), EC 3.4.16.4
   H2O + Two linked disacharide pentapeptide and tetrapeptide murein units (uncrosslinked, middle of chain) → D-Alanine + Two linked disacharide tetrapeptide murein units (uncrosslinked, middle of chain)  (extracellular space)
   Genes: WP_082092484.1

88. Murein D,D-carboxypeptidase (murein5p3p) (periplasm) (MDDCP5ex), EC 3.4.16.4
   H2O + Two linked disacharide pentapeptide and tripeptide murein units (uncrosslinked, middle of chain) → D-Alanine + Two linked disacharide tetrapeptide and tripeptide murein units (uncrosslinked, middle of chain)  (extracellular space)
   Genes: WP_082092484.1

89. Myo-inositol 1-phosphatase (MI1PP), EC 3.1.3.25
   H2O + 1D-myo-Inositol 1-phosphate → Myo-Inositol + Phosphate  (cytosol)
   Genes: WP_046138832.1 or WP_046139959.1 or WP_046140046.1

90. O-antigen Acetyl-Transferase (OACT)
   Acetyl-CoA + Undecaprenyl diphosphate galactose-rhamnose-mannose-abequose → CoA + Undecaprenyl diphosphate galactose-rhamnose-mannose-abequose-acetyl  (cytosol)

91. Undecaprenyl-diphosphatase (UDCPDP)
   H2O + Undecaprenyl diphosphate → H+ + Phosphate + Undecaprenyl phosphate  (cytosol)
   Genes: WP_046139350.1 or WP_052726292.1

92. GDP-mannose phyrophosphatase (GDPMNP), EC 3.6.1.21
   GDP-D-mannose + H2O → GMP + 2 H+ + D-Mannose 1-phosphate  (cytosol)
   Genes: WP_046139640.1

93. Mannose-1-phosphate guanylyltransferase (GDP) (MAN1PT2), EC 2.7.7.22
   GDP + H+ + D-Mannose 1-phosphate → GDP-D-mannose + Phosphate  (cytosol)
   Genes: WP_046138942.1 or WP_082092600.1

Genes: WP_046138440.1, WP_046139327.1, WP_046138080.1, WP_046138781.1, WP_052726187.1, WP_046138082.1, WP_046138158.1, WP_046139805.1, WP_046140500.1, WP_046137525.1, WP_046140462.1, WP_046138344.1, WP_046140353.1, WP_046139949.1, WP_046139640.1, WP_046137587.1, WP_046138345.1, WP_046138942.1, WP_082092600.1, WP_082092484.1, WP_046138832.1, WP_046139959.1, WP_046140046.1, WP_046140497.1, WP_046140071.1, WP_046140352.1, WP_046140354.1, WP_046139233.1, WP_046140355.1, WP_052726603.1, WP_046140495.1, WP_046138950.1, WP_046140498.1, WP_052726159.1, WP_046140499.1, WP_046140195.1, WP_046139350.1, WP_052726292.1, WP_046138975.1, WP_046140496.1